# Phosphonate and phosphinate metabolism - Nocardiopsis changdeensis
KEGG pathway ncg00440
Organism: Nocardiopsis changdeensis (Prokaryotes > Bacteria > Actinomycetota > Nocardiopsis)
Genes are placed on KEGG's reference pathway by orthology. The organism may not use every step.
Only part of this genome's gene assignments is listed here.
Class: Metabolism > Metabolism of other amino acids

Reactions:
  N-Monomethyl-2-aminoethylphosphonate => Phosphonoacetaldehyde. N-Monomethyl-2-aminoethylphosphonate + Oxygen + H2O <=> Phosphonoacetaldehyde + Methylamine + Hydrogen peroxide (R13384, EC 1.5.3.27). Catalysed by 2-(methylaminoethyl)phosphonate oxidase: KGD84_05375.
  2-Aminoethylphosphonate => Phosphonoacetaldehyde. 2-Aminoethylphosphonate + Oxygen + H2O <=> Phosphonoacetaldehyde + Ammonia + Hydrogen peroxide (R13389, EC 1.5.3.27). Catalysed by 2-(methylaminoethyl)phosphonate oxidase: KGD84_05375.
